Organism: Triticum dicoccoides
Source: MapMan bin assignment (PLAZA 5.0)

Genes assigned to this bin (4):
LOC119276576, LOC119323777, TRIDC1AG011360, TRIDC3AG037690

MapMan bin: Cell wall organisation > lignin > monolignol conjugation and polymerization > p-coumaroyl-CoA:monolignol transferase (PMT)
Identifier: 21.6.2.1
Parent bin: Cell wall organisation > lignin > monolignol conjugation and polymerization
